Ubiquinone biosynthesis in Peptoclostridium acidaminophilum DSM 3953

Genome GCF_000597865.1 (Clostridia); 2 of 9 orthologous groups present.

- AarF, Probable protein kinase of UbiI (COG0661): EAL2_RS04860 (WP_038602385.1, 555 aa), EAL2_RS07745 (WP_025435832.1, 402 aa)
- UbiG, 2-polyprenyl-6-hydroxyphenol methylase (COG2227; EC 2.1.1.222): EAL2_RS13525 (WP_025436888.1, 217 aa)
  a 3-(all-trans-polyprenyl)benzene-1,2-diol + S-adenosyl-L-methionine = a 2-methoxy-6-(all-trans-polyprenyl)phenol + S-adenosyl-L-homocysteine + H(+)
Not found in this genome: UbiC (COG3161), UbiA (COG0382), UbiD (COG0043), UbiX (COG0163), UbiH (COG0654), COQ7 (COG2941), COQ4 (COG5031)
